Organism: Rattus norvegicus

Ligands in cell-cell communication lists:
1. Gzmb (Granzyme B): listed by ConnectomeDB2025; inferred from the human pair; PMID 11665980
2. Slurp2: listed by ConnectomeDB2025; inferred from the human pair; PMID 27485575

Receptor: Chrm3
Protein name: Muscarinic acetylcholine receptor M3